AGORA2 Methyloversatilis universalis EHg5: Geraniol degradation
Organism: Methyloversatilis universalis EHg5
3 reactions and 8 genes.
Reactions are grouped by the subsystem they have in other AGORA2 strains.

1. geranoyl-CoA:carbon-dioxide ligase (ADP-forming) (GNLCOSL)
   ATP + cis-Geranyl-CoA + Bicarbonate ⇌ ADP + H+ + Isohexenyl-glutaconyl-CoA + phosphate  (cytoplasm)
   Genes: METUNV2_RS0118580

2. geranial:NAD+ oxidoreductase (GRNLOR)
   H2O + NAD+ + trans-Citral ⇌ Geranic acid + 2 H+ + NADH  (cytoplasm)
   Genes: WP_018230007.1 or METUNV2_RS0113545

3. 3-hydroxy-5-methylhex-4-enoyl-CoA:NAD+ oxidoreductase (HMHOR)
   3-Hydroxy-5-methylhex-4-enoyl-CoA + NAD+ ⇌ 5-Methyl-3-oxo-4-hexenoyl-CoA + H+ + NADH  (cytoplasm)
   Genes: METUNV2_RS0107690 or METUNV2_RS0103520 or WP_018228123.1 or METUNV2_RS0116315 or METUNV2_RS0103505